# Chromatin organisation > histone modifications > histone lysine methylation/demethylation

Organism: Cyanidioschyzon merolae
Source: MapMan bin assignment (Mercator4 X4, Ensembl Plants 39)

Chromatin organisation > histone modifications > histone lysine methylation/demethylation > PRC2 histone methylation complex (3):
CYME_CMK173C, CYME_CML082C, CYME_CMQ156C

Chromatin organisation > histone modifications > histone lysine methylation/demethylation > COMPASS histone trimethylation complex (4):
- CML076C
- CYME_CMJ008C (similar to retinoblastoma-binding protein 5)
- CYME_CML074C (similar to trithorax protein ash2)
- CYME_CMC158C (unknown WD-repeat protein WDS)

Chromatin organisation > histone modifications > histone lysine methylation/demethylation > class I/Ez histone methyltransferase component (1):
CYME_CMQ156C

Chromatin organisation > histone modifications > histone lysine methylation/demethylation > AOD group histone demethylase activities (1):
- CYME_CMO104C (flavin-containing amine oxidase)

Chromatin organisation > histone modifications > histone lysine methylation/demethylation > MRG histone H3K4/H3K36 methylation reader (1):
CYME_CMS194C

Identifier: 12.3.3
Parent bin: Chromatin organisation > histone modifications
Child terms with annotated genes: Chromatin organisation > histone modifications > histone lysine methylation/demethylation > PRC2 histone methylation complex (3); Chromatin organisation > histone modifications > histone lysine methylation/demethylation > COMPASS histone trimethylation complex (4); Chromatin organisation > histone modifications > histone lysine methylation/demethylation > class I/Ez histone methyltransferase component (1); Chromatin organisation > histone modifications > histone lysine methylation/demethylation > AOD group histone demethylase activities (1); Chromatin organisation > histone modifications > histone lysine methylation/demethylation > MRG histone H3K4/H3K36 methylation reader (1)
